Organism: Streptomyces finlayi. Proteins placed by automatic annotation (unreviewed entries).

Sub-pathway: 5-aminolevulinate from L-glutamyl-tRNA(Glu)
Step 1 of 2: glutamyl-tRNA reductase (EC 1.2.1.70). Genes: hemA (F0344_20580, A0A7G7BMY6)
  (S)-4-amino-5-oxopentanoate + tRNA(Glu) + NADP(+) = L-glutamyl-tRNA(Glu) + NADPH + H(+) [RHEA:12344]
Step 2 of 2: glutamate-1-semialdehyde 2,1-aminomutase (EC 5.4.3.8). Genes: hemL (F0344_20740, A0A7G7BN12)
  (S)-4-amino-5-oxopentanoate = 5-aminolevulinate [RHEA:14265]

Sub-pathway: coproporphyrinogen-III from 5-aminolevulinate
Step 1 of 4: porphobilinogen synthase (EC 4.2.1.24). Genes: F0344_23760 (A0A7G7BPF7), hemB (F0344_20595, A0A7G7BVG7)
  2 5-aminolevulinate = porphobilinogen + 2 H2O + H(+) [RHEA:24064]
Step 4 of 4: uroporphyrinogen decarboxylase (EC 4.1.1.37). Genes: hemE (F0344_05530, A0A7G7BFM5)
  uroporphyrinogen III + 4 H(+) = coproporphyrinogen III + 4 CO2 [RHEA:19865]

Pathway: protoporphyrin-IX biosynthesis (porphyrin-containing compound metabolism) in Streptomyces finlayi.
